Monobactam biosynthesis - Thalassovita mediterranea
KEGG pathway tmd00261
Organism: Thalassovita mediterranea (Prokaryotes > Bacteria > Alphaproteobacteria > Thalassovita)
The steps and any description are KEGG's general ones. This genome's genes are matched to them by orthology.
Class: Metabolism > Biosynthesis of other secondary metabolites

[Reactions]
- L-Aspartate => 4-Phospho-L-aspartate. ATP + L-Aspartate <=> ADP + 4-Phospho-L-aspartate (R00480, EC 2.7.2.4). Catalysed by aspartate kinase: KUV46_03410, KUV46_08270.
- Sulfate => Adenylyl sulfate. ATP + Sulfate <=> Diphosphate + Adenylyl sulfate (R00529, EC 2.7.7.4). Catalysed by bifunctional enzyme CysN/CysC: cysN (KUV46_07640); sulfate adenylyltransferase subunit 2: cysD (KUV46_07635), KUV46_12985.
- Pyruvate + L-Aspartate 4-semialdehyde => (2S,4S)-4-Hydroxy-2,3,4,5-tetrahydrodipicolinate. L-Aspartate 4-semialdehyde + Pyruvate <=> (2S,4S)-4-Hydroxy-2,3,4,5-tetrahydrodipicolinate + H2O (R10147, EC 4.3.3.7). Catalysed by 4-hydroxy-tetrahydrodipicolinate synthase: dapA (KUV46_00465).
- (2S,4S)-4-Hydroxy-2,3,4,5-tetrahydrodipicolinate => 2,3,4,5-Tetrahydrodipicolinate. 2,3,4,5-Tetrahydrodipicolinate + NAD+ + H2O <=> (2S,4S)-4-Hydroxy-2,3,4,5-tetrahydrodipicolinate + NADH + H+ (R04198, EC 1.17.1.8). Catalysed by 4-hydroxy-tetrahydrodipicolinate reductase: dapB (KUV46_02055).
- (2S,4S)-4-Hydroxy-2,3,4,5-tetrahydrodipicolinate => 2,3,4,5-Tetrahydrodipicolinate. 2,3,4,5-Tetrahydrodipicolinate + NADP+ + H2O <=> (2S,4S)-4-Hydroxy-2,3,4,5-tetrahydrodipicolinate + NADPH + H+ (R04199, EC 1.17.1.8). Catalysed by 4-hydroxy-tetrahydrodipicolinate reductase: dapB.

[Other genes on the map]
- KUV46_06035: aspartate-semialdehyde dehydrogenase [K00133; EC 1.2.1.11]
